Arginine biosynthesis in Candidatus Aenigmarchaeota archaeon

Genome GCA_016432325.1 (Other_Archaea); 1 of 12 orthologous groups present.

- ArgD, Acetylornithine aminotransferase (COG0160; EC 2.6.1.11): HYS81_03860 (QQG39494.1, 438 aa)
Not found in this genome: ArgA (COG1246), ArgJ (COG1364), ArgB (COG0548), ArgC (COG0002), ArgD (COG4992), ArgE (COG0624), CarA (COG0505), CarB (COG0458), ArgF (COG0078), ArgG (COG0137), ArgH (COG0165)
